A KEGG organism pathway
Organism: Vulpes vulpes (red fox) (Eukaryotes > Animals > Mammals > Carnivora)
Projected from a reference pathway through KEGG orthologs, so not all of it need apply to this organism.

[Interactions and regulation (reference wiring, genes placed by orthology)]
* Key: -> activation, -| inhibition, => induced expression, =| repressed expression, --- binding, -+- dissociation, ..> indirect effect, -/- lost interaction, ... state change.
* TGFB1/TGFB2/TGFB3 -> the complex of TGFBR1 + TGFBR2
* TGFBR1 -> SMAD3 (phosphorylation)
* SMAD3 ... SMAD3
* SMAD3 => CDKN1A
* MAPK9/MAPK8/MAPK10 -> SMAD3 (phosphorylation)
* SMAD3 => MYC
* EGR2/EGR3 => FASLG
* EGR2/EGR3 --- CREBBP/EP300
* NFKB1 -| NFKB1/RELA
* NFKB1/RELA => MMP9; BCL2
* NFKB1/RELA -+- NFKBIA
* FASLG -> FAS
* FAS -> FADD
* FADD -> the complex of CASP8 + CASP10
* the complex of CASP8 + CASP10 -> BID; CASP3
* PIK3CD group (PIK3CD, PIK3CA, PIK3CB, PIK3R2, PIK3R3, PIK3R1) -> AKT3/AKT2/AKT1 (phosphorylation, indirect effect)
* AKT3/AKT2/AKT1 -> CHUK/IKBKB/IKBKG (phosphorylation)
* AKT3/AKT2/AKT1 -| BAD (phosphorylation)
* CHUK/IKBKB/IKBKG -> NFKBIA
* 112925944 [CASP12] -> CASP3
* TP53 => BAX; FAS; CDKN1A
* CDKN1A -| the complex of CCNE1/CCNE2 + CDK2; the complex of CDK2 + CCNA1/CCNA2
* the complex of CCNE1/CCNE2 + CDK2 -> RB1
* RB1 -+- E2F1/E2F2/E2F3
* BCL2 -| BAX
* APAF1 -> CASP9
* APAF1 --- CYCS/112916549 [CYC]
* CASP9 -> CASP3
* BIRC5 -| CASP9; CASP3
* ATP6AP1 --- PRKCA/PRKCB/PRKCG
* CCNE1/CCNE2 -+- RB1
* JAK1 group (JAK1, JAK2, JAK3, TYK2) -> STAT1 group (STAT1, STAT2, STAT4, STAT5B, STAT6, 112910775 [STAT5A]); STAT3 (phosphorylation)
* MAPK9/MAPK8/MAPK10 -> JUN; SMAD4
* NFATC1 group (NFATC1, NFATC2, NFATC3, NFATC4) => TNF
* Calcium cation -> PTK2B
* PTK2B -> SRC
* SRC -> GRB2
* GRB2 -> SOS2/SOS1
* SOS2/SOS1 -> HRAS/KRAS/NRAS
* HRAS/KRAS/NRAS -> ARAF/BRAF/RAF1; MAP3K1
* ARAF/BRAF/RAF1 -> MAP2K2 (phosphorylation)
* MAP2K2 -> MAPK1/MAPK3 (phosphorylation)
* MAPK1/MAPK3 -> CREB1 group (CREB1, CREB3L2, CREB3L4, CREB3L1, CREB3, CREB3L3, ATF2, ATF4, CREB5, ATF6B) (phosphorylation, indirect effect)
* PRKCA/PRKCB/PRKCG -> ARAF/BRAF/RAF1
* NFKBIA -+- NFKB1/RELA
* the complex of CREB1 group + ATF2 => CXCL8; PCNA
* JUN/FOS => MMP9
* TLR2 -> the complex of MYD88 + TIRAP
* the complex of MYD88 + TIRAP -> the complex of IRAK1 + IRAK4
* the complex of IRAK1 + IRAK4 -> TIRAP
* NFKB1/RELA => TNF; IL6
* IRAK4 -> TLR4; TRAF6
* TRAF6 -> TAB1
* TLR3 -> TICAM1
* TICAM1 -> TRAF3
* TRAF3 -> TBK1
* MAP3K7 -> CHUK/IKBKB/IKBKG; MAP2K2; MAP2K3/MAP2K6; MAP2K4/MAP2K7 (phosphorylation)
* CHUK/IKBKB/IKBKG phosphorylates NFKBIA
* MAP2K3/MAP2K6 -> MAPK14 group (MAPK14, MAPK13, MAPK12, MAPK11) (phosphorylation)
* MAPK14 group -> MAPK9 group (MAPK9, MAPK8, MAPK10, JUN)
* MAP2K2 -> MAPK14 group; MAPK9/MAPK8/MAPK10 (phosphorylation)
* MAPK9/MAPK8/MAPK10 -> SRC
* MAPK9/MAPK8/MAPK10 -> MAPK9 group (phosphorylation)
* 112911635 [IFNA] group (112911635 [IFNA], 112911642 [IFNA], 112911646 [IFNA], 112911647 [IFNA], 112911648 [IFNA], 112911649 [IFNA], 112921941 [IFNA], 112921942 [IFNA], 112921945 [IFNA]) -> IFNAR1
* IFNAR1 -> the complex of STAT1 + STAT2 (phosphorylation, indirect effect)
* the complex of STAT1 + STAT2 => MYD88
* RIGI -> MAVS
* MAVS -> TRAF3
* IFIH1 -> MAVS
* the complex of TBK1 + IKBKE -> IRF3/IRF7 (phosphorylation)
* IRF3/IRF7 => 112911635 [IFNA] group; IFNB1

[Genes]
* PIK3CD (112924665): phosphatidylinositol 4,5-bisphosphate 3-kinase catalytic subunit delta isoform [K00922; EC 2.7.1.153]
* PIK3CA (112926217): phosphatidylinositol 4,5-bisphosphate 3-kinase catalytic subunit alpha isoform [K00922; EC 2.7.1.153]
* PIK3CB (112934961): phosphatidylinositol 4,5-bisphosphate 3-kinase catalytic subunit beta isoform [K00922; EC 2.7.1.153]
* MMP9 (112931929): matrix metalloproteinase-9 [K01403; EC 3.4.24.35]
* APAF1 (112930669): apoptotic protease-activating factor 1 isoform X1 [K02084]
* BAD (112924315): bcl2-associated agonist of cell death [K02158]
* BAX (112931372): apoptosis regulator BAX isoform X1 [K02159]
* BCL2 (112919203): apoptosis regulator Bcl-2 [K02161]
* CASP3 (112934766): caspase-3 isoform X1 [K02187; EC 3.4.22.56]
* CDK2 (112922404): cyclin-dependent kinase 2 isoform X1 [K02206; EC 2.7.11.22]
* FADD (112924009): FAS-associated death domain protein [K02373]
* NFKB1 (112908352): nuclear factor NF-kappa-B p105 subunit isoform X1 [K02580]
* PIK3R2 (112913170): phosphatidylinositol 3-kinase regulatory subunit beta [K02649]
* PIK3R3 (112914774): phosphatidylinositol 3-kinase regulatory subunit gamma isoform X1 [K02649]
* PIK3R1 (112935820): phosphatidylinositol 3-kinase regulatory subunit alpha isoform X1 [K02649]
* PRKCA (112920728): protein kinase C alpha type [K02677; EC 2.7.11.13]
* HRAS (112914428): GTPase HRas isoform X1 [K02833]
* SOS2 (112921310): son of sevenless homolog 2 [K03099]
* SOS1 (112935267): son of sevenless homolog 1 isoform X1 [K03099]
* TNF (112913803): tumor necrosis factor [K03156]
* TRAF3 (112930285): TNF receptor-associated factor 3 isoform X1 [K03174]
* TRAF6 (112930471): TNF receptor-associated factor 6 [K03175; EC 2.3.2.27]
* ATP6AP1 (112911469): V-type proton ATPase subunit S1 [K03662]
* GRB2 (112920790): growth factor receptor-bound protein 2 [K04364]
* BRAF (112907060): serine/threonine-protein kinase B-raf isoform X1 [K04365; EC 2.7.11.1]
* RAF1 (112933694): RAF proto-oncogene serine/threonine-protein kinase isoform X1 [K04366; EC 2.7.11.1]
* MAP2K2 (112935545): dual specificity mitogen-activated protein kinase kinase 2 [K04369; EC 2.7.12.2]
* MAPK1 (112907501): mitogen-activated protein kinase 1 [K04371; EC 2.7.11.24]
* MAPK3 (112929340): mitogen-activated protein kinase 3 [K04371; EC 2.7.11.24]
* ATF4 (112934037): cyclic AMP-dependent transcription factor ATF-4 [K04374]
* ELK1 (112907276): ETS domain-containing protein Elk-1 [K04375]
* MYC (112915979): myc proto-oncogene protein [K04377]
* FOS (112927292): proto-oncogene c-Fos [K04379]
* TGFBR2 (112921591): TGF-beta receptor type-2 [K04388; EC 2.7.11.30]
* FASLG (112921762): tumor necrosis factor ligand superfamily member 6 [K04389]
* FAS (112931965): tumor necrosis factor receptor superfamily member 6 [K04390]
* CASP8 (112922873): caspase-8 [K04398; EC 3.4.22.61]
* CASP9 (112929772): caspase-9 isoform X1 [K04399; EC 3.4.22.62]
* CASP10 (112922875): caspase-10 [K04400; EC 3.4.22.63]
* TAB1 (112933980): TGF-beta-activated kinase 1 and MAP3K7-binding protein 1 [K04403]
* TAB2 (112919509): TGF-beta-activated kinase 1 and MAP3K7-binding protein 2 [K04404]
* MAP3K1 (112935233): mitogen-activated protein kinase kinase kinase 1 [K04416; EC 2.7.11.25]
* MAP3K7 (112923157): mitogen-activated protein kinase kinase kinase 7 isoform X1 [K04427; EC 2.7.11.25]
* MAP2K4 (112924907): dual specificity mitogen-activated protein kinase kinase 4 [K04430; EC 2.7.12.2]
* MAP2K7 (112909663): dual specificity mitogen-activated protein kinase kinase 7 isoform X1 [K04431; EC 2.7.12.2]
* MAP2K3 (112924977): dual specificity mitogen-activated protein kinase kinase 3 [K04432; EC 2.7.12.2]
* MAP2K6 (112920749): dual specificity mitogen-activated protein kinase kinase 6 isoform X1 [K04433; EC 2.7.12.2]
* MAPK9 (112911881): mitogen-activated protein kinase 9 isoform X1 [K04440; EC 2.7.11.24]
* MAPK8 (112913098): mitogen-activated protein kinase 8 isoform X1 [K04440; EC 2.7.11.24]
* MAPK10 (112919676): mitogen-activated protein kinase 10 isoform X1 [K04440; EC 2.7.11.24]
* MAPK14 (112913931): mitogen-activated protein kinase 14 isoform X1 [K04441; EC 2.7.11.24]
* MAPK13 (112913932): mitogen-activated protein kinase 13 isoform X1 [K04441; EC 2.7.11.24]
* MAPK12 (112935862): mitogen-activated protein kinase 12 [K04441; EC 2.7.11.24]
* MAPK11 (112935863): mitogen-activated protein kinase 11 [K04441; EC 2.7.11.24]
* NFATC1 (112919341): nuclear factor of activated T-cells, cytoplasmic 1 isoform X1 [K04446]
* JAK2 (112922148): tyrosine-protein kinase JAK2 isoform X1 [K04447; EC 2.7.10.2]
* JUN (112926091): LOW QUALITY PROTEIN: transcription factor AP-1 [K04448]
* ATF2 (112916383): cyclic AMP-dependent transcription factor ATF-2 isoform X1 [K04450]
* TP53 (112924853): cellular tumor antigen p53 [K04451]
* AKT3 (112923528): RAC-gamma serine/threonine-protein kinase isoform X1 [K04456; EC 2.7.11.1]
* AKT2 (112928376): RAC-beta serine/threonine-protein kinase [K04456; EC 2.7.11.1]
* AKT1 (112930303): RAC-alpha serine/threonine-protein kinase isoform X1 [K04456; EC 2.7.11.1]
* CHUK (112914804): inhibitor of nuclear factor kappa-B kinase subunit alpha isoform X1 [K04467; EC 2.7.11.10]
* CREBBP (112923265): CREB-binding protein isoform X1 [K04498; EC 2.3.1.48]
* EP300 (112934069): histone acetyltransferase p300 isoform X1 [K04498; EC 2.3.1.48]
* SMAD4 (112919269): mothers against decapentaplegic homolog 4 isoform X1 [K04501]
* TGFBR1 (112930794): TGF-beta receptor type-1 [K04674; EC 2.7.11.30]
* STAT3 (112910741): signal transducer and activator of transcription 3 [K04692]
* BID (112917438): BH3-interacting domain death agonist isoform X1 [K04726]
* MYD88 (112921656): myeloid differentiation primary response protein MyD88 [K04729]
* IRAK1 (112911496): interleukin-1 receptor-associated kinase 1 [K04730; EC 2.7.11.1]
* IRAK4 (112921061): interleukin-1 receptor-associated kinase 4 [K04733; EC 2.7.11.1]
* NFKBIA (112935347): NF-kappa-B inhibitor alpha [K04734]
* RELA (112924254): transcription factor p65 isoform X1 [K04735]
* 112925944: caspase 12 [K04741; EC 3.4.22.-]
* PCNA (112930067): proliferating cell nuclear antigen [K04802]
* IFNAR1 (112909256): interferon alpha/beta receptor 1 [K05130]
* TLR3 (112934769): toll-like receptor 3 isoform X1 [K05401]
* TIRAP (112920266): toll-interleukin 1 receptor (TIR) domain-containing adaptor protein [K05403]
* IL6 (112915865): interleukin-6 [K05405]
* TBK1 (112922304): serine/threonine-protein kinase TBK1 isoform X1 [K05410; EC 2.7.11.10]
* IRF3 (112931284): interferon regulatory factor 3 isoform X1 [K05411]
* 112911635: interferon alpha-1/2-like [K05414]
* 112911642: interferon alpha-3-like [K05414]
* 112911646: interferon alpha-1/2 [K05414]
* 112911647: interferon alpha-1/2-like [K05414]
* 112911648: interferon alpha-1/2 [K05414]
* 112911649: interferon alpha-1/2-like [K05414]
* 112921941: interferon alpha-1/2-like [K05414]
* 112921942: interferon alpha-1/2-like [K05414]
* 112921945: interferon alpha-2-like [K05414]
* IFNB1 (112921940): interferon beta [K05415]
* SRC (112928171): proto-oncogene tyrosine-protein kinase Src isoform X1 [K05704; EC 2.7.10.2]
* TICAM1 (112935599): TIR domain-containing adapter molecule 1 [K05842]
* CREB1 (112922611): cyclic AMP-responsive element-binding protein 1 isoform X1 [K05870]
* PTK2B (112926788): protein-tyrosine kinase 2-beta [K05871; EC 2.7.10.2]
* HSPG2 (112929713): basement membrane-specific heparan sulfate proteoglycan core protein [K06255]
* RB1 (112933932): retinoblastoma-associated protein [K06618]
* E2F3 (112920427): transcription factor E2F3 [K06620]
* CDKN1A (112913942): cyclin-dependent kinase inhibitor 1 [K06625]
* CCNE1 (112928464): G1/S-specific cyclin-E1 [K06626]
* CCNE2 (112931227): G1/S-specific cyclin-E2 isoform X1 [K06626]
* CCNA1 (112918679): cyclin-A1 isoform X1 [K06627]
* CCNA2 (112933633): cyclin-A2 [K06627]
* IKBKB (112916156): inhibitor of nuclear factor kappa-B kinase subunit beta isoform X1 [K07209; EC 2.7.11.10]
* IKBKG (112911512): NF-kappa-B essential modulator isoform X1 [K07210]
* IKBKE (112914364): inhibitor of nuclear factor kappa-B kinase subunit epsilon isoform X1 [K07211; EC 2.7.11.10]
* KRAS (112917213): GTPase KRas isoform X1 [K07827]
* NRAS (112916766): GTPase NRas [K07828]
* BIRC5 (112920853): baculoviral IAP repeat-containing protein 5 [K08731]
* CYCS (112915706): cytochrome c [K08738]
* 112916549: LOW QUALITY PROTEIN: cytochrome c, testis-specific-like [K08738]
* ARAF (112907269): serine/threonine-protein kinase A-Raf isoform X1 [K08845; EC 2.7.11.1]
* CREB5 (112915694): cyclic AMP-responsive element-binding protein 5 [K09047]
* CREB3L2 (112908881): cyclic AMP-responsive element-binding protein 3-like protein 2 [K09048]
* CREB3L4 (112918871): cyclic AMP-responsive element-binding protein 3-like protein 4 isoform X1 [K09048]
* CREB3L1 (112924095): cyclic AMP-responsive element-binding protein 3-like protein 1 [K09048]
* CREB3 (112930843): cyclic AMP-responsive element-binding protein 3 isoform X1 [K09048]
* CREB3L3 (112935546): cyclic AMP-responsive element-binding protein 3-like protein 3 [K09048]
* ATF6B (112913633): cyclic AMP-dependent transcription factor ATF-6 beta isoform X1 [K09049]
* E2F2 (112930133): transcription factor E2F2 [K09389]
* IRF7 (112914606): interferon regulatory factor 7 [K09447]
* CXCL8 (112909246): interleukin-8 [K10030]
* DDB2 (112924073): DNA damage-binding protein 2 isoform X1 [K10140]
* TLR2 (112933419): toll-like receptor 2 [K10159]
* TLR4 (112923099): toll-like receptor 4 isoform X1 [K10160]
* DDB1 (112911054): DNA damage-binding protein 1 [K10610]
* JAK1 (112907887): tyrosine-protein kinase JAK1 [K11217; EC 2.7.10.2]
* JAK3 (112913173): LOW QUALITY PROTEIN: tyrosine-protein kinase JAK3 [K11218; EC 2.7.10.2]
* TYK2 (112909637): non-receptor tyrosine-protein kinase TYK2 isoform X1 [K11219; EC 2.7.10.2]
* STAT1 (112922923): signal transducer and activator of transcription 1-alpha/beta isoform X1 [K11220]
* STAT2 (112922378): signal transducer and activator of transcription 2 isoform X1 [K11221]
* STAT4 (112922921): signal transducer and activator of transcription 4 [K11222]
* 112910775: signal transducer and activator of transcription 5A [K11223]
* STAT5B (112910740): signal transducer and activator of transcription 5B [K11224]
* STAT6 (112922359): signal transducer and activator of transcription 6 [K11225]
* 112911965: ATP-dependent RNA helicase DDX3X-like isoform X1 [K11594; EC 5.6.2.7]
* DDX3X (112929986): ATP-dependent RNA helicase DDX3X isoform X1 [K11594; EC 5.6.2.7]
* EGR2 (112931060): E3 SUMO-protein ligase EGR2 isoform X1 [K12496]
* EGR3 (112926813): early growth response protein 3 isoform X1 [K12497]
* RIGI (112927563): probable ATP-dependent RNA helicase DDX58 [K12646; EC 5.6.2.6]
* IFIH1 (112916461): interferon-induced helicase C domain-containing protein 1 [K12647; EC 5.6.2.6]
* MAVS (112930079): mitochondrial antiviral-signaling protein [K12648]
* TGFB1 (112928349): transforming growth factor beta-1 isoform X1 [K13375]
* TGFB2 (112914338): transforming growth factor beta-2 isoform X1 [K13376]
* TGFB3 (112927298): transforming growth factor beta-3 [K13377]
* SLC10A1 (112927218): solute carrier family 10 (sodium/bile acid cotransporter), member 1 [K14341]
* VDAC3 (112916160): voltage-dependent anion-selective channel protein 3 isoform X1 [K15041]
* 112929965: LOW QUALITY PROTEIN: voltage-dependent anion-selective channel protein 3-like [K15041]
* YWHAZ (112916971): 14-3-3 protein zeta/delta [K16197]
* YWHAB (112920076): 14-3-3 protein beta/alpha [K16197]
* YWHAQ (112927727): 14-3-3 protein theta [K16197]
* NFATC2 (112931886): LOW QUALITY PROTEIN: nuclear factor of activated T-cells, cytoplasmic 2 [K17332]
* NFATC3 (112929448): nuclear factor of activated T-cells, cytoplasmic 3 isoform X1 [K17333]
* NFATC4 (112926560): nuclear factor of activated T-cells, cytoplasmic 4 isoform X1 [K17334]
* E2F1 (112928157): transcription factor E2F1 [K17454]
* PRKCB (112908300): protein kinase C beta type isoform X1 [K19662; EC 2.7.11.13]
* PRKCG (112909321): protein kinase C gamma type isoform X1 [K19663; EC 2.7.11.13]
* SMAD3 (112929830): mothers against decapentaplegic homolog 3 [K23605]

This pathway is Hepatitis B - Vulpes vulpes (red fox).
KEGG pathway vvp05161
Class: Human Diseases > Infectious disease: viral

Hepatitis B virus (HBV) is an enveloped virus and contains a partially double-stranded relaxed circular DNA (RC-DNA) genome. After entry into hepatocytes, HBV RC-DNA is transported to the nucleus and converted into a covalently closed circular molecule cccDNA. The cccDNA is the template for transcription of all viral RNAs including the pregenomic RNA (pgRNA), encoding for 7 viral proteins: large, middle, and small envelope proteins (LHBs, MHBs, and SHBs) that form the surface antigen (HBsAg), the core antigen (HBcAg), the e antigen (HBeAg), the HBV polymerase, and the regulatory protein X (HBx). The pgRNA interacts with the viral polymerase protein to initiate the encapsidation into the core particles. Through endoplasmic reticulum, the core particles finish assembling with the envelope proteins and are released. HBV infection leads to a wide spectrum of liver diseases raging from chronic hepatitis, cirrhosis to hepatocellular carcinoma. The mechanism of liver injury is still not clear. However, HBV proteins target host proteins, involved in a variety of functions, thus regulating transcription, cellular signaling cascades, proliferation, differentiation, and apoptosis.
